Pathway: Viral life cycle - HIV-1 - Argentina anserina (silverweed cinquefoil)
KEGG pathway aans03250
Organism: Argentina anserina (silverweed cinquefoil) (Eukaryotes > Plants > Eudicots > Rose family)
Derived from the reference map by orthology, which does not show that the pathway is active here.
Only part of this genome's gene assignments is listed here.
Class: Genetic Information Processing > Information processing in viruses

## Interactions and regulation (reference wiring, genes placed by orthology)
- 126805009 [RAN] binds 126803394 [XPO1].

## Genes
- 126799285: histone acetyltransferase HAC1-like isoform X1 [K04498; EC 2.3.1.48]
- 126782532: histone acetyltransferase [K06062; EC 2.3.1.48]
- 126805009: GTP-binding nuclear protein Ran-3 [K07936]
- 126799084: peptidyl-prolyl cis-trans isomerase NIMA-interacting 1 [K09578; EC 5.2.1.8]
- 126791114: SWI/SNF-related matrix-associated actin-dependent regulator of chromatin subfamily B member 1 [K11648]
- 126790637: protein ELC-like [K12183]
- 126782923: vacuolar protein sorting-associated protein 32 homolog 2-like [K12194]
- 126794812: vacuolar protein sorting-associated protein 32 homolog 2 [K12194]
- 126795154: vacuolar protein sorting-associated protein 32 homolog 2-like [K12194]
- 126801724: vacuolar protein sorting-associated protein 20 homolog 2 [K12195]
- 126787630: protein SUPPRESSOR OF K(+) TRANSPORT GROWTH DEFECT 1-like isoform X1 [K12196]
- 126791720: vacuolar-sorting protein BRO1 [K12200]
- 126803394: exportin-1 [K14290]
- 126805506: transcription elongation factor SPT5 [K15172]
